Carbohydrate-active enzymes of one genome, by CAZy family (locus or protein name [GenBank protein]).
Glycoside Hydrolases (GH) in 3 proteins; GlycosylTransferases (GT) in 30 proteins; Polysaccharide Lyases (PL) in 1 proteins; Carbohydrate Esterases (CE) in 1 proteins; Carbohydrate-Binding Modules (CBM) in 1 proteins

GH23
  ASB1_13820 [BDQ27706.1]
GH23+CBM50
  ASB1_16350 [BDQ27959.1]
GH33
  ASB1_03550 [BDQ26679.1]
GT2
  ASB1_02140 (fragment) [BDQ26538.1]
  ASB1_02150 (fragment) [BDQ26539.1]
  ASB1_02190 (fragment) [BDQ26543.1]
  ASB1_13200 [BDQ27644.1]
GT4
  ASB1_14910 [BDQ27815.1]
  ASB1_02170 [BDQ26541.1]
  ASB1_12540 (fragment) [BDQ27578.1]
  ASB1_02160 [BDQ26540.1]
  ASB1_11310 (fragment) [BDQ27455.1]
  ASB1_15100 (fragment) [BDQ27834.1]
  ASB1_11320 (fragment) [BDQ27456.1]
GT8
  ASB1_08810 (fragment) [BDQ27205.1]
  ASB1_17890 [BDQ28113.1]
GT9
  ASB1_01210 (fragment) [BDQ26445.1]
  ASB1_02790 [BDQ26603.1]
  ASB1_00360 [BDQ26360.1]
  ASB1_01220 (fragment) [BDQ26446.1]
GT10
  ASB1_06240 [BDQ26948.1]
GT19
  ASB1_06830 (LpxB) [BDQ27007.1]
GT25
  ASB1_08460 [BDQ27170.1]
  ASB1_11440 [BDQ27468.1]
  ASB1_13850 (fragment) [BDQ27709.1]
GT28
  ASB1_07740 (MurG) [BDQ27098.1]
GT30
  ASB1_15330 (fragment) [BDQ27857.1]
GT42
  ASB1_03780 (fragment) [BDQ26702.1]
GT51
  ASB1_06060 [BDQ26930.1]
GT119
  ASB1_12750 (MrdB) [BDQ27599.1]
  ASB1_14270 (FtsW) [BDQ27751.1]
GT121
  ASB1_02560 [BDQ26580.1]
GTnc
  ASB1_10250 (fragment) [BDQ27349.1]
PL8
  ASB1_07690 (fragment) [BDQ27093.1]
CE11
  ASB1_14630 (LpxC) [BDQ27787.1]

The entry described above is Helicobacter heilmannii ASB1.